Organism: Muribaculum intestinale YL27, genome GCF_001688845.2 (Bacteroidota); 19 of 26 orthologous groups of one pathway present.

- AlaS, Alanyl-tRNA synthetase (COG0013; EC 6.1.1.7): A4V02_RS07380 (WP_068962057.1, 876 aa)
- AsnS, Aspartyl/asparaginyl-tRNA synthetase (COG0017; EC 6.1.1.22): A4V02_RS04205 (WP_068960342.1, 463 aa)
- ArgS, Arginyl-tRNA synthetase (COG0018; EC 6.1.1.19): A4V02_RS13255 (WP_068961846.1, 594 aa)
- AspS, Aspartyl-tRNA synthetase (COG0173; EC 6.1.1.12): A4V02_RS00495 (WP_068959774.1, 587 aa)
- CysS, Cysteinyl-tRNA synthetase (COG0215; EC 6.1.1.16): A4V02_RS11810 (WP_068962150.1, 493 aa)
- GRS1, Glycyl-tRNA synthetase (COG0423; EC 6.1.1.14): A4V02_RS02865 (WP_068960140.1, 514 aa)
- HisS, Histidyl-tRNA synthetase (COG0124; EC 6.1.1.21): A4V02_RS06900 (WP_068960787.1, 454 aa)
- IleS, Isoleucyl-tRNA synthetase (COG0060; EC 6.1.1.5): A4V02_RS09990 (WP_084274086.1, 1184 aa)
- LeuS, Leucyl-tRNA synthetase (COG0495; EC 6.1.1.4): A4V02_RS12135 (WP_068961651.1, 923 aa)
- LysU, Lysyl-tRNA synthetase (class II) (COG1190; EC 6.1.1.6): A4V02_RS12170 (WP_068962158.1, 583 aa)
- MetG, Methionyl-tRNA synthetase (COG0143; EC 6.1.1.10): A4V02_RS09635 (WP_068961231.1, 681 aa)
- PheS, Phenylalanyl-tRNA synthetase alpha subunit (COG0016; EC 6.1.1.20): A4V02_RS00645 (WP_068959800.1, 340 aa)
- PheT, Phenylalanyl-tRNA synthetase beta subunit (COG0072; EC 6.1.1.20): A4V02_RS09845 (WP_068961263.1, 820 aa)
- ProS, Prolyl-tRNA synthetase (COG0442; EC 6.1.1.15): A4V02_RS09075 (WP_068961141.1, 493 aa)
- SerS, Seryl-tRNA synthetase (COG0172; EC 6.1.1.11): A4V02_RS11550 (WP_068961549.1, 423 aa)
- TrpS, Tryptophanyl-tRNA synthetase (COG0180; EC 6.1.1.2): A4V02_RS09600 (WP_068961224.1, 362 aa)
- TyrS, Tyrosyl-tRNA synthetase (COG0162; EC 6.1.1.1): A4V02_RS02465 (WP_068960073.1, 431 aa)
- ThrS, Threonyl-tRNA synthetase (COG0441; EC 6.1.1.3): A4V02_RS00105 (WP_068961933.1, 645 aa)
- ValS, Valyl-tRNA synthetase (COG0525; EC 6.1.1.9): A4V02_RS07960 (WP_068960955.1, 875 aa)
Not found in this genome: GatA (COG0154), GatB (COG0064), GatC (COG0721), GlyS (COG0751), GlyQ (COG0752), LysS (COG1384), SepRS (COG2024)

Pathway or system: Aminoacyl-tRNA synthetases.
